N-acetylmuramate degradation in Micromonospora inaquosa

Class: Amino-sugar metabolism. Proteins placed by automatic annotation (unreviewed entries).

Member: N-acetylmuramic acid 6-phosphate etherase (EC 4.2.1.126). Genes: murQ (DLJ59_31220, A0A3N9W6M4), murQ (DLJ59_23895, A0A3N9WFP1)
  N-acetyl-D-muramate 6-phosphate + H2O = N-acetyl-D-glucosamine 6-phosphate + (R)-lactate [RHEA:26410]
